Reactions with no subsystem in Penicillium arizonense (part 11 of 11)
Subsystem of Parizonense (Penicillium-GEMs), a genome-scale metabolic model of Penicillium arizonense. It holds 2438 reactions and 1827 genes.

2212. no name ENZRXN0-5901
   ATP + 1,6-anhydro-N-acetyl-beta-muramate + H2O => ADP + N-acetyl-beta-muramate 6-phosphate + H+  (CCO-CYTOSOL)
   Genes: PENSP9T00000009811

2213. no name ENZRXN-19594
   1-deoxy-11-oxopentalenate + NADPH + oxygen + H+ => pentalenolactone D + NADP+ + H2O  (CCO-CYTOSOL)
   Genes: PENSP9T00000002402

2214. no name ENZRXN-18091
   norsolorinate anthrone + oxygen => norsolorinate + H2O  (CCO-CYTOSOL)
   Genes: PENSP9T00000007841

2215. no name ENZRXN-15059
   norsolorinate + NADPH + H+ => (1'S)-averantin + NADP+  (CCO-CYTOSOL)
   Genes: PENSP9T00000004064 or PENSP9T00000004162 or PENSP9T00000006152

2216. xyloglucan XLLG oligosaccharide beta-galactosidase
   XLLG xyloglucan oligosaccharide + 2 H2O => XXXG xyloglucan oligosaccharide + 2 D-galactopyranose  (CCO-CYTOSOL)
   Genes: PENSP9T00000011908

2217. no name ENZRXN0-3041
   carbonic acid <=> CO2 + H2O  (CCO-CYTOSOL)
   Genes: PENSP9T00000003694

2218. D-galactono-1,4-lactonase
   D-galactono-1,4-lactone + H2O => D-galactonate + H+  (CCO-CYTOSOL)
   Genes: PENSP9T00000012495

2219. malate dehydrogenation
   (S)-malate + NAD+ <=> NADH + oxaloacetate + H+  (CCO-MIT-LUM)
   Genes: PENSP9T00000007015 or PENSP9T00000010033

2220. no name ENZRXN-24108
   (2E)-2-methyl-4,6-dioxohept-2-enedioate + H2O => citraconate + H+ + pyruvate  (CCO-CYTOSOL)
   Genes: PENSP9T00000002213 or PENSP9T00000008786 or PENSP9T00000009908

2221. 2-hydroxyphenylacetate:CoA ligase
   ATP + CoA + 2-hydroxyphenylacetate => 2-hydroxyphenylacetyl-CoA + AMP + diphosphate  (CCO-PERI-BAC)
   Genes: PENSP9T00000001916

2222. 3-hydroxyacyl-CoA dehydrogenase
   (3R)-hydroxy-undecanoyl-CoA + NAD+ => 3-oxoundecanoyl-CoA + NADH  (CCO-PERI-BAC)
   Genes: PENSP9T00000007364

2223. acetyl-CoA C-acyltransferase
   3-oxoundecanoyl-CoA + CoA => acetyl-CoA + nonanoyl-CoA  (CCO-PERI-BAC)
   Genes: PENSP9T00000001509 or PENSP9T00000002695

2224. peroxisomal fatty-acyl coenzyme A oxidase
   nonanoyl-CoA + oxygen => 2-trans-nonenoyl-CoA + hydrogen peroxide  (CCO-PERI-BAC)
   Genes: PENSP9T00000009325 or PENSP9T00000010042

2225. enoyl-CoA hydratase
   2-trans-nonenoyl-CoA + H2O => (3R)-hydroxy-nonanoyl-CoA  (CCO-PERI-BAC)
   Genes: PENSP9T00000003936

2226. 3-hydroxyacyl-CoA dehydrogenase
   (3R)-hydroxy-nonanoyl-CoA + NAD+ => 3-oxononanoyl-CoA + NADH  (CCO-PERI-BAC)
   Genes: PENSP9T00000007364

2227. acetyl-CoA C-acyltransferase
   3-oxononanoyl-CoA + CoA => acetyl-CoA + heptanoyl-CoA  (CCO-PERI-BAC)
   Genes: PENSP9T00000001509 or PENSP9T00000002695

2228. no name RXN-14636
   (3S)-3-hydroxy-L-arginine <=> (2S,3R)-capreo-mycidine 5 + H+ + H2O  (CCO-CYTOSOL)
   Genes: PENSP9T00000001222 or PENSP9T00000003979 or PENSP9T00000009694 or PENSP9T00000009886

2229. nicotinamide-beta-riboside hydrolase
   1-(beta-D ribofuranosyl)nicotinamide + H2O => D-ribofuranose + nicotinamide + H+  (CCO-CYTOSOL)
   Genes: PENSP9T00000000921

2230. 3,15-acetyldeoxynivalenol 15-esterase
   3,15-acetyldeoxynivalenol + H2O => acetate + 3-acetyldeoxynivalenol + H+  (CCO-CYTOSOL)
   Genes: PENSP9T00000002712

2231. no name ENZRXN-4205
   S-(hydroxymethyl)glutathione => formaldehyde + glutathione  (CCO-CYTOSOL)
   Genes: PENSP9T00000004206

2232. D-arabinose:NADP+ 1-oxidoreductase
   no name D-arabinofuranose + NADP+ => D-arabinono-1,4-lactone + NADPH  (CCO-CYTOSOL)
   Genes: PENSP9T00000002945

2233. no name ENZRXN-19659
   an alpha-D-glucuronoside + H2O => an alcohol + D-glucopyranuronate  (CCO-CYTOSOL)
   Genes: PENSP9T00000008013

2234. no name ENZRXN-17739
   aldehydo-D-galacturonate + NADPH + H+ => aldehydo-L-galactonate + NADP+  (CCO-CYTOSOL)
   Genes: PENSP9T00000003794

2235. no name ENZRXN-17741
   aldehydo-L-galactonate => 2-dehydro-3-deoxy-L-galactonate + H2O  (CCO-CYTOSOL)
   Genes: PENSP9T00000009457

2236. no name ENZRXN-17742
   2-dehydro-3-deoxy-L-galactonate => L-glyceraldehyde + pyruvate  (CCO-CYTOSOL)
   Genes: PENSP9T00000009679

2237. no name ENZRXN0-7780
   a DNA containing an apurinic/apyrimidinic site <=> a 3'-terminal unsaturated sugar + a 5'-phospho-[DNA] + H+  (CCO-CYTOSOL)
   Genes: PENSP9T00000004599

2238. no name ENZRXN-24989
   a [DNA]-3'-hydroxyl + a 5'-phospho-[DNA] + ATP => AMP + DNAn + diphosphate  (CCO-CYTOSOL)
   Genes: PENSP9T00000002117

2239. no name ENZRXN-20291
   (3R)-3-hydroxy-behenoyl-CoA => trans-docos-2-enoyl-CoA + H2O  (CCO-CYTOSOL)
   Genes: PENSP9T00000002032

2240. 4-chlorosalicylate monooxygenase
   4-chlorosalicylate + NADH + oxygen + 2 H+ => CO2 + 4-chlorocatechol + NAD+ + H2O  (CCO-CYTOSOL)
   Genes: PENSP9T00000011652

2241. no name ENZRXN-24242
   isopenicillin N + H2O => 6-aminopenicillanate + L-2-aminoadipate  (CCO-CYTOSOL)
   Genes: PENSP9T00000000525 or PENSP9T00000010429

2242. no name ENZRXN-3284
   cyclohexanol + NAD+ => cyclohexanone + NADH + H+  (CCO-CYTOSOL)
   Genes: PENSP9T00000008851

2243. no name ENZRXN-3285
   cyclohexanone + NADPH + oxygen + H+ => epsilon-caprolactone + NADP+ + H2O  (CCO-CYTOSOL)
   Genes: PENSP9T00000004956 or PENSP9T00000008453

2244. no name ENZRXN-18621
   D-mannitol + NAD+ => keto-D-fructose + NADH + H+  (CCO-CYTOSOL)
   Genes: PENSP9T00000006648

2245. L-aspartate:tRNA(Asp) ligase (AMP-forming)
   ATP + L-aspartate + transfer RNA => AMP + an L-aspartyl-[tRNAAsn] + diphosphate  (CCO-MIT-LUM)
   Genes: PENSP9T00000009288

2246. no name ENZRXN66-2025
   an N-acetyl-beta-D-hexosaminide + H2O => an alcohol + an N-acetyl-beta-D-hexosamine  (CCO-CYTOSOL)
   Genes: PENSP9T00000003943

2247. no name ENZRXN-15338
   pseudouridine 5'-phosphate + H2O => D-ribofuranose 5-phosphate + uracil  (CCO-CYTOSOL)
   Genes: PENSP9T00000000401 or PENSP9T00000009672

2248. carnitine O-acetyltransferase
   L-carnitine + hexanoyl-CoA <=> hexanoylcarnitine + CoA  (CCO-MIT-LUM)
   Genes: PENSP9T00000003765

2249. no name ENZRXN-18338
   D-Iditol + NAD+ <=> keto-D-sorbose + NADH + H+  (CCO-CYTOSOL)
   Genes: PENSP9T00000010501

2250. cholest-4,24-dien-3,27-dione-26-CoA hydratase
   3-oxocholest-4,24-dien-26-oyl-CoA + H2O => 24-hydroxy-3-oxocholest-4-en-26-oyl-CoA  (CCO-CYTOSOL)
   Genes: PENSP9T00000003936

2251. no name ENZRXN-14177
   L-cysteate + H+ <=> CO2 + taurine  (CCO-CYTOSOL)
   Genes: PENSP9T00000012366

2252. no name _5.1.1.16-RXN
   a [protein]-L-serine <=> a [protein]-D-serine  (CCO-CYTOSOL)
   Genes: PENSP9T00000007649

2253. long-chain-fatty-acid--CoA ligase 2
   ATP + CoA + myristate => AMP + diphosphate + myristoyl-CoA  (CCO-PERI-BAC)
   Genes: PENSP9T00000004603

2254. peroxisomal fatty-acyl coenzyme A oxidase
   oxygen + myristoyl-CoA => 2-trans-tetradecenoyl-CoA + hydrogen peroxide  (CCO-PERI-BAC)
   Genes: PENSP9T00000009325 or PENSP9T00000010042

2255. no name ENZRXN-18595
   ADP ribose 1''-phosphate + H2O => ADP-D-ribose + phosphate  (CCO-CYTOSOL)
   Genes: PENSP9T00000002982

2256. ADP-ribose ribophosphohydrolase
   ADP-D-ribose + H2O => AMP + D-ribose 5-phosphate  (CCO-CYTOSOL)
   Genes: PENSP9T00000000066

2257. no name ENZRXN66-19861
   ADP-D-ribose + diphosphate => ATP + H+ + D-ribose 5-phosphate  (CCO-CYTOSOL)
   Genes: PENSP9T00000000066 or PENSP9T00000008045

2258. no name ENZRXN-14212
   2-nitrobenzoate + 2 NADPH + 2 H+ => 2-hydroxylaminobenzoate + 2 NADP+ + H2O  (CCO-CYTOSOL)
   Genes: PENSP9T00000000399 or PENSP9T00000003255

2259. no name ENZRXN-18097
   a monoamine + oxygen + H+ + H2O => an aldehyde + hydrogen peroxide + a primary amine  (CCO-CYTOSOL)
   Genes: PENSP9T00000004448

2260. ATP:NADH 2apos-phosphotransferase
   ATP + NADH => ADP + NADPH  (CCO-MIT-LUM)
   Genes: PENSP9T00000001983 or PENSP9T00000004571

2261. no name _3.5.2.16-RXN
   maleimide + H2O <=> maleamate + H+  (CCO-CYTOSOL)
   Genes: PENSP9T00000003220 or PENSP9T00000007579

2262. no name ENZRXN-22019
   2-trans, 4-trans-undecadienoyl-CoA + NADPH + H+ => 3-trans-undecenoyl-CoA + NADP+  (CCO-CYTOSOL)
   Genes: PENSP9T00000005059

2263. NADPH:NAD+ oxidoreductase
   NADH + NADP+ => NADPH + NAD+  (CCO-MIT-LUM)
   Genes: PENSP9T00000000395 or PENSP9T00000004720

2264. no name ENZRXN-2565
   phenylglyoxylate + H+ => benzaldehyde + CO2  (CCO-CYTOSOL)
   Genes: PENSP9T00000009959

2265. 1,4-alpha-glucan branching enzyme
   an alpha-D-glucosyl-[glycogenin] => a + a glycogen  (CCO-CYTOSOL)
   Genes: PENSP9T00000011851

2266. alpha-amylase
   a glycogen + H2O => alpha-D-glucopyranose  (CCO-CYTOSOL)
   Genes: PENSP9T00000006739

2267. no name ENZRXN-5781
   24-methylenecholesterol => 24-methyldesmosterol  (CCO-CYTOSOL)
   Genes: PENSP9T00000011902

2268. no name ENZRXN1F-2560
   24-methyldesmosterol + NADPH + H+ => campesterol + NADP+  (CCO-CYTOSOL)
   Genes: PENSP9T00000011902

2269. no name ENZRXN-22948
   tryprostatin B + NADPH + oxygen + H+ => 6-hydroxytryprostatin B + NADP+ + H2O  (CCO-CYTOSOL)
   Genes: PENSP9T00000006439

2270. no name ENZRXN-17738
   aldehydo-D-galacturonate + NADH + H+ => aldehydo-L-galactonate + NAD+  (CCO-CYTOSOL)
   Genes: PENSP9T00000003794

2271. enoyl-CoA hydratase
   2-trans, 4-trans-undecadienoyl-CoA + H2O => (3R)-hydroxy, 4-trans-undecenoyl-CoA  (CCO-CYTOSOL)
   Genes: PENSP9T00000000290

2272. 5-dehydro-D-gluconate 2-dehydrogenase
   2,5-didehydro-D-gluconate + NADPH + H+ => 5-dehydro-D-gluconate + NADP+  (CCO-CYTOSOL)
   Genes: PENSP9T00000003407

2273. no name ENZRXN-13016
   hydrogen cyanide + thiosulfate => thiocyanate + 2 H+ + sulfite  (CCO-CYTOSOL)
   Genes: PENSP9T00000006886

2274. acyl-CoA dehydrogenase
   FAD + lauroyl-CoA => trans-dodec-2-enoyl-CoA + FADH2  (CCO-MIT-LUM)
   Genes: PENSP9T00000002448 or PENSP9T00000010139

2275. no name ENZRXN0-8311
   L-dopa + oxygen => 4,5-seco-dopa + H+  (CCO-CYTOSOL)
   Genes: PENSP9T00000009064

2276. 5-chlorosalicylate 1-monooxygenase
   5-chlorosalicylate + NADH + oxygen + 2 H+ => CO2 + 4-chlorocatechol + NAD+ + H2O  (CCO-CYTOSOL)
   Genes: PENSP9T00000011652

2277. no name ENZRXN-563
   dibenzothiophene + FMNH2 + oxygen => dibenzothiophene-5-oxide + FMN + H+ + H2O  (CCO-CYTOSOL)
   Genes: PENSP9T00000002758

2278. no name ENZRXN-24497
   dibenzothiophene-5-oxide + FMNH2 + oxygen => dibenzothiophene-5,5-dioxide + FMN + H+ + H2O  (CCO-CYTOSOL)
   Genes: PENSP9T00000002758

2279. no name GLYCPDIESTER-PERI-ENZRXN
   a glycerophosphodiester + H2O => an alcohol + sn-glycerol 3-phosphate + H+  (CCO-CYTOSOL)
   Genes: PENSP9T00000005694

2280. no name ENZRXN-14191
   2,4,5-trihydroxytoluene + oxygen => 2,4-dihydroxy-5-methyl-6-oxohexa-2,4-dienoate + H+  (CCO-CYTOSOL)
   Genes: PENSP9T00000008105 or PENSP9T00000008519

2281. no name ENZRXN-14051
   L-arabinonate => 2-dehydro-3-deoxy-L-arabinonate + H2O  (CCO-CYTOSOL)
   Genes: PENSP9T00000003792 or PENSP9T00000004048 or PENSP9T00000009609

2282. no name RXN-8664
   D-tryptophan + oxygen => N-formyl-D-kynurenine  (CCO-CYTOSOL)
   Genes: PENSP9T00000002204 or PENSP9T00000008248

2283. no name ENZRXN0-3801
   a peptide with an N-terminal L-methionine + H2O => L-methionine + H+ + a peptide  (CCO-CYTOSOL)
   Genes: PENSP9T00000004629 or PENSP9T00000004751 or PENSP9T00000006515

2284. 1,3-beta-glucan glucohydrolase
   a 1,3-beta-D-glucan + H2O => alpha-D-glucopyranose  (CCO-CYTOSOL)
   Genes: PENSP9T00000007021

2285. no name ENZRXN-18994
   trans-4-hexen-3-one + NADPH + H+ => hexan-3-one + NADP+  (CCO-CYTOSOL)
   Genes: PENSP9T00000004859 or PENSP9T00000006640 or PENSP9T00000009279 or PENSP9T00000010951

2286. no name ENZRXN66-1475
   CoA + O-acetylcarnitine => acetyl-CoA + L-carnitine  (CCO-CYTOSOL)
   Genes: PENSP9T00000003765 or PENSP9T00000010094

2287. no name ENZRXN0-7726
   UMP + H2O => phosphate + uridine  (CCO-PERI-BAC)
   Genes: PENSP9T00000003166 or PENSP9T00000005557

2288. no name ENZRXN-17149
   5',5'''-diadenosine hexaphosphate + H2O <=> AMP + adenosine pentaphosphate + H+  (CCO-CYTOSOL)
   Genes: PENSP9T00000001135

2289. no name ENZRXN-16195
   2-chlorophenol + NADPH + oxygen + H+ => 3-chlorocatechol + NADP+ + H2O  (CCO-CYTOSOL)
   Genes: PENSP9T00000006738

2290. no name ENZRXN66-1711
   oxygen + L-tyrosine => dopaquinone + H2O  (CCO-CYTOSOL)
   Genes: PENSP9T00000001457 or PENSP9T00000006118

2291. no name ENZRXN66-1849
   leukotriene A4 + H2O => leukotriene B4  (CCO-CYTOSOL)
   Genes: PENSP9T00000004253

2292. no name ENZRXN-3282
   (S)-6-hydroxynicotine + oxygen => 6-hydroxy-N-methylmyosmine + hydrogen peroxide  (CCO-CYTOSOL)
   Genes: PENSP9T00000007476

2293. no name RXN-12727
   a uridine38/39 in tRNA <=> a pseudouridine38/39 in tRNA  (CCO-CYTOSOL)
   Genes: PENSP9T00000007203

2294. no name _2.7.12.2-RXN
   ATP + a [mitogen-activated protein kinase]-L-threonine <=> ADP + a [mitogen-activated protein kinase] L-threonine phosphate + H+  (CCO-CYTOSOL)
   Genes: PENSP9T00000001490 or PENSP9T00000001891 or PENSP9T00000004874

2295. no name ENZRXN-20097
   4 a benzenediol + oxygen => 4 a benzosemiquinone + 2 H2O  (CCO-CYTOSOL)
   Genes: PENSP9T00000000098 or PENSP9T00000001058 or PENSP9T00000008590 or PENSP9T00000010990

2296. no name ENZRXN66-1508
   prostaglandin F2alpha + NADP+ <=> prostaglandin D2 + NADPH + H+  (CCO-CYTOSOL)
   Genes: PENSP9T00000006714 or PENSP9T00000009747

2297. no name ENZRXN-11909
   indole-3-acetonitrile + 2 H2O => ammonium + indole-3-acetate  (CCO-CYTOSOL)
   Genes: PENSP9T00000008049

2298. no name ENZRXN-12989
   L-pipecolate + oxygen => (S)-2,3,4,5-tetrahydropiperidine-2-carboxylate + hydrogen peroxide + H+  (CCO-CYTOSOL)
   Genes: PENSP9T00000001078 or PENSP9T00000009252

2299. no name ENZRXN0-2001
   a carboxylic ester + H2O => an alcohol + a carboxylate + H+  (CCO-CYTOSOL)
   Genes: PENSP9T00000001928 or PENSP9T00000002566 or PENSP9T00000003885 or PENSP9T00000005543 or PENSP9T00000007262 or PENSP9T00000008550 or PENSP9T00000009135

2300. no name ENZRXN-24844
   a 1-O-(alk-1-enyl)-sn-glycero-3-phosphoethanolamine + H2O => a 1-O-(alk-1-enyl)-sn-3-phosphoglycerol + ethanolamine + H+  (CCO-CYTOSOL)
   Genes: PENSP9T00000000158

2301. no name ENZRXN66-2579
   a 3-oxoacyl-[acp] + NADPH + H+ => NADP+ + a (3R)-3-hydroxyacyl-[acyl-carrier protein]  (CCO-CYTOSOL)
   Genes: PENSP9T00000001550

2302. no name ENZRXN-18357
   Folates + NADPH + H+ <=> dhf + NADP+  (CCO-MIT-LUM)

2303. no name ENZRXN-10245
   5-oxo-L-proline + ATP + 2 H2O => ADP + L-glutamate + H+ + phosphate  (CCO-CYTOSOL)
   Genes: PENSP9T00000002605 or PENSP9T00000003931 or PENSP9T00000004252 or PENSP9T00000009950 or PENSP9T00000010106 or PENSP9T00000011013

2304. no name ENZRXN-23538
   CO2 + H2O => hydrogencarbonate + H+  (CCO-CYTOSOL)

2305. no name ENZRXN-17160
   5',5'''-diadenosine pentaphosphate + H2O <=> AMP + adenosine tetraphosphate + H+  (CCO-CYTOSOL)
   Genes: PENSP9T00000001135

2306. no name ENZRXN-18372
   (1E)-4-oxobut-1-ene-1,2,4-tricarboxylate <=> (1E,3E)-4-hydroxybuta-1,3-diene-1,2,4-tricarboxylate  (CCO-CYTOSOL)
   Genes: PENSP9T00000011599 or PENSP9T00000012073

2307. no name ENZRXN-20432
   cocaine + H2O => benzoylecgonine + methanol + H+  (CCO-CYTOSOL)
   Genes: PENSP9T00000001928 or PENSP9T00000002566 or PENSP9T00000003885 or PENSP9T00000005543 or PENSP9T00000007262 or PENSP9T00000008550 or PENSP9T00000009135

2308. no name ENZRXN-17083
   a myo-inositol monophosphate + H2O => myo-inositol + phosphate  (CCO-CYTOSOL)
   Genes: PENSP9T00000007303

2309. adenylate kinase
   2 ADP <=> AMP + ATP  (CCO-MIT-LUM)
   Genes: PENSP9T00000000624

2310. no name _3.6.3.9-RXN
   ATP [CCO-CYTOSOL] + K+ [CCO-EXTRACELLULAR] + Na+ [CCO-CYTOSOL] + H2O [CCO-CYTOSOL] => ADP [CCO-CYTOSOL] + K+ [CCO-CYTOSOL] + Na+ [CCO-EXTRACELLULAR] + H+ [CCO-CYTOSOL] + phosphate [CCO-CYTOSOL]
   Genes: PENSP9T00000002225

2311. no name L-FUCONATE-HYDRATASE-RXN
   L-fuconate <=> 2-dehydro-3-deoxy-L-fuconate + H2O  (CCO-CYTOSOL)
   Genes: PENSP9T00000009457

2312. nucleoside triphosphatase
   GTP + 3 H2O => guanosine + 3 phosphate  (CCO-CYTOSOL)
   Genes: PENSP9T00000009045

2313. acyl-CoA dehydrogenase
   octanoyl-CoA + FAD => trans-oct-2-enoyl-CoA + FADH2  (CCO-MIT-LUM)
   Genes: PENSP9T00000002448 or PENSP9T00000010139

2314. no name COUMARATE-REDUCTASE-RXN
   melilotate + NAD+ <=> 2-coumarate + NADH + H+  (CCO-CYTOSOL)
   Genes: PENSP9T00000003173

2315. no name ENZRXN-17232
   alpha-tocopherol + NADPH + oxygen + H+ => 13'-hydroxy-alpha-tocopherol + NADP+ + H2O  (CCO-CYTOSOL)
   Genes: PENSP9T00000004227 or PENSP9T00000005948

2316. no name ENZRXN-16223
   indole-3-acetamide + H2O => ammonium + indole-3-acetate  (CCO-CYTOSOL)
   Genes: PENSP9T00000003818

2317. hydrogen-peroxide:hydrogen-peroxide oxidoreductase
   2 hydrogen peroxide => O2 mitochondrial + 2 Water mitochondrion  (CCO-MIT-LUM)
   Genes: PENSP9T00000006386 or PENSP9T00000007466 or PENSP9T00000007932 or PENSP9T00000008508

2318. no name _12-ALPHA-L-FUCOSIDASE-RXN
   methyl-2-alpha-L-fucopyranosyl-beta-D-galactoside + H2O => L-fucopyranose + methyl-beta-D-galactoside  (CCO-CYTOSOL)
   Genes: PENSP9T00000011196

2319. no name ENZRXN0-6205
   NADPH + N-ethylmaleimide + H+ <=> N-ethylsuccinimide + NADP+  (CCO-CYTOSOL)
   Genes: PENSP9T00000008831

2320. no name ENZRXN0-7824
   3-sulfolactaldehyde + NADH + H+ => 3-sulfopropanediol + NAD+  (CCO-CYTOSOL)
   Genes: PENSP9T00000008344 or PENSP9T00000012255

2321. 1,4-alpha-D-glucan glucohydrolase
   a glycogen + H2O => alpha-D-glucopyranose  (CCO-EXTRACELLULAR)
   Genes: PENSP9T00000006739

2322. no name RXN-16317
   ATP + a [mitogen-activated protein kinase]-L-tyrosine <=> ADP + a [mitogen-activated protein kinase] L-tyrosine phosphate + H+  (CCO-CYTOSOL)
   Genes: PENSP9T00000001490 or PENSP9T00000001891 or PENSP9T00000004874

2323. pyrroline-5-carboxylate reductase
   NADPH + (3R,5S)-1-pyrroline-3-hydroxy-5-carboxylate => trans-4-hydroxy-L-proline + NADP+  (CCO-CYTOSOL)
   Genes: PENSP9T00000007524

2324. no name HIPPURATE-HYDROLASE-RXN
   hippurate + H2O => benzoate + glycine  (CCO-CYTOSOL)
   Genes: PENSP9T00000000975 or PENSP9T00000006905

2325. no name ENZRXN-17504
   benzoate + NADPH + oxygen + H+ => 4-hydroxybenzoate_CCO-CYTOSOL + NADP+ + H2O  (CCO-CYTOSOL)
   Genes: PENSP9T00000007397

2326. no name ENZRXN0-7211
   Fe+2 mit + protoporphyrin IX => PROTOHEME_CCO-MIT-LUM no name + 2 H+  (CCO-MIT-LUM)

2327. no name
   PROTOHEME_CCO-MIT-LUM no name => heme o  (CCO-MIT-LUM)

2328. cytochrome oxidase assembly factor COX15
   heme o => CPD-13734_CCO-MIT-LUM no name  (CCO-MIT-LUM)

2329. no name ENZRXN-10682
   arsenate + a purine ribonucleoside => a purine base + ribose-1-arsenate  (CCO-CYTOSOL)
   Genes: PENSP9T00000004128

2330. no name ENZRXN-10683
   dihydrolipoate + H+ + ribose-1-arsenate => arsenite + D-ribofuranose + (R)-lipoate  (CCO-CYTOSOL)
   Genes: PENSP9T00000004128

2331. beta-galactosidase
   lactose + H2O => beta-D-galactose + D-glucopyranose  (CCO-CYTOSOL)
   Genes: PENSP9T00000003418 or PENSP9T00000011153

2332. no name ENZRXN0-7484
   (R)-NADHX => (S)-NADHX  (CCO-CYTOSOL)
   Genes: PENSP9T00000003305

2333. (6S)-6beta-hydroxy-1,4,5,6-tetrahydronicotinamide-adenine-dinucleotide hydro-lyase (ATP-hydrolysing; NADH-forming)
   ATP + (S)-NADHX => ADP + NADH + H+ + phosphate  (CCO-CYTOSOL)
   Genes: PENSP9T00000009172

2334. no name ENZRXN-2061
   4-sulfobenzyl alcohol + NAD+ => 4-sulfobenzaldehyde + NADH + H+  (CCO-CYTOSOL)
   Genes: PENSP9T00000001047 or PENSP9T00000007390 or PENSP9T00000009174 or PENSP9T00000011463

2335. no name ENZRXN-2081
   4-sulfobenzaldehyde + NAD+ + H2O => 4-sulfobenzoate + NADH + 2 H+  (CCO-CYTOSOL)
   Genes: PENSP9T00000001047 or PENSP9T00000007390 or PENSP9T00000009174 or PENSP9T00000011463

2336. (E)-hexadec-2-enoyl-CoA hydratase
   trans-hexadec-2-enoyl-CoA + H2O => (S)-3-hydroxyhexadecanoyl-CoA  (CCO-CYTOSOL)
   Genes: PENSP9T00000003936 or PENSP9T00000003504

2337. (S)-3-hydroxypalmitoyl-CoA oxidoreductase
   (S)-3-hydroxyhexadecanoyl-CoA + NAD+ => 3-oxo-palmitoyl-CoA + NADH + H+  (CCO-CYTOSOL)
   Genes: PENSP9T00000007364 or PENSP9T00000008260

2338. Aliphatic-amine oxidase
   an aliphatic amine + oxygen + H2O => ammonium + an aldehyde + hydrogen peroxide  (CCO-PERI-BAC)
   Genes: PENSP9T00000005081

2339. no name ENZRXN3O-11532
   ATP + CMP => ADP + CDP  (CCO-CYTOSOL)
   Genes: PENSP9T00000001516

2340. no name KDGALDOL-ENZRXN
   5-dehydro-4-deoxy-D-glucarate => pyruvate + tartronate semialdehyde  (CCO-CYTOSOL)
   Genes: PENSP9T00000009385

2341. no name ENZRXN-22112
   an alpha L-rhamnoside + H2O => beta-L-rhamnopyranose + a non rhamnosylated rhamnosyl acceptor  (CCO-CYTOSOL)
   Genes: PENSP9T00000004472

2342. no name ENZRXN66-2686
   NAD+ + D-threo-isocitrate => 2-oxoglutarate + CO2 + NADH  (CCO-CYTOSOL)
   Genes: PENSP9T00000005617 and PENSP9T00000002437

2343. no name ENZRXN-22745
   6-methylsalicylate + H+ => CO2 + 3-methylphenol  (CCO-CYTOSOL)
   Genes: PENSP9T00000011630

2344. no name ENZRXN-22746
   3-methylphenol + NADPH + oxygen + H+ => toluquinol + NADP+ + H2O  (CCO-CYTOSOL)
   Genes: PENSP9T00000002782 or PENSP9T00000012451

2345. no name ENZRXN-22748
   3-methylphenol + NADPH + oxygen + H+ => 3-hydroxybenzyl alcohol + NADP+ + H2O  (CCO-CYTOSOL)
   Genes: PENSP9T00000001312 or PENSP9T00000011509

2346. no name ENZRXN-22747
   3-hydroxybenzyl alcohol + NADPH + oxygen + H+ => gentisyl alcohol + NADP+ + H2O  (CCO-CYTOSOL)
   Genes: PENSP9T00000002782 or PENSP9T00000012451

2347. no name ENZRXN-19342
   a uridine55 in tRNA => a pseudouridine55 in tRNA  (CCO-CYTOSOL)
   Genes: PENSP9T00000000401 or PENSP9T00000004506

2348. no name ENZRXN-24749
   tert-butyl formate + H2O => tert-butanol + formate + H+  (CCO-CYTOSOL)
   Genes: PENSP9T00000008214 or PENSP9T00000008549 or PENSP9T00000010960

2349. no name ENZRXN-22007
   6-cis, 2-trans-tridecadienoyl-CoA + H2O => (3R)-hydroxy, 6-cis-tridecenoyl-CoA  (CCO-CYTOSOL)
   Genes: PENSP9T00000000290

2350. no name ENZRXN-12571
   zeinoxanthin + NADPH + oxygen + H+ => lutein + NADP+ + H2O  (CCO-CYTOSOL)
   Genes: PENSP9T00000008654

2351. no name ENZRXN-23772
   ATP + CoA + malonamate => AMP + malonamoyl-CoA + diphosphate  (CCO-CYTOSOL)
   Genes: PENSP9T00000003449

2352. no name ENZRXN-20391
   all-trans-beta-carotene + oxygen => 2 all-trans-retinal  (CCO-CYTOSOL)
   Genes: PENSP9T00000001779

2353. no name ENZRXN-16658
   NADH + H+ + a trans-Delta3-cis-Delta7-tetradecenoyl-[acp] => a cis-Delta7-tetradecenoyl-[acp] + NAD+  (CCO-CYTOSOL)
   Genes: PENSP9T00000000299

2354. no name ENZRXN66-5925
   3-methoxy-4-hydroxyphenylglycolaldehyde + NAD+ + H2O => NADH + 2 H+ + vanillyl mandelate  (CCO-CYTOSOL)
   Genes: PENSP9T00000003521

2355. no name ENZRXNMETA-19604
   1-deoxy-11-oxopentalenate + NADPH + oxygen + H+ => neopentalenolactone D + NADP+ + H2O  (CCO-CYTOSOL)
   Genes: PENSP9T00000002402

2356. no name ENZRXN-20490
   chanoclavine-I aldehyde + NADPH + H+ => dihydrochanoclavine-I aldehyde + NADP+  (CCO-CYTOSOL)
   Genes: PENSP9T00000004063 or PENSP9T00000006207 or PENSP9T00000009332

2357. fatty aldehyde dehydrogenase
   NAD+ + an odd numbered straight chain 2,3,4-saturated fatty aldehyde + H2O => NADH + an odd numbered straight chain 2,3,4-saturated fatty acid + 2 H+  (CCO-CYTOSOL)
   Genes: PENSP9T00000010804

2358. straight chain fatty acyl-CoA ligase
   ATP + CoA + an odd numbered straight chain 2,3,4-saturated fatty acid => AMP + an odd numbered straight chain 2,3,4-saturated fatty acyl CoA + diphosphate  (CCO-CYTOSOL)
   Genes: PENSP9T00000004706

2359. acyl-CoA dehydrogenase
   FAD + hexanoyl-CoA => trans-hex-2-enoyl-CoA + FADH2  (CCO-MIT-LUM)
   Genes: PENSP9T00000002448 or PENSP9T00000010139

2360. no name ENZRXN-20394
   (4S)-2-acetyl-3,4,8,10,11,12-hexahydroxy-1,4-dihydrotetracen-1-one + 2 NADPH + oxygen + 3 H+ => 4-demethylpremithracinone + 2 NADP+ + H2O  (CCO-CYTOSOL)
   Genes: PENSP9T00000004828

2361. no name ENZRXN0-2882
   NADH + H+ + a (3E,5Z)-dodeca-3,5-dienoyl-[acp] => a (5Z)-dodec-5-enoyl-[acp] + NAD+  (CCO-CYTOSOL)
   Genes: PENSP9T00000000299

2362. no name ENZRXN-2961
   2-deoxy-D-ribose 5-phosphate => acetaldehyde + D-glyceraldehyde 3-phosphate  (CCO-CYTOSOL)
   Genes: PENSP9T00000000684 or PENSP9T00000011047

2363. 4-hydroxyphenoxyacetate:CoA ligase
   4-hydroxyphenoxyacetate + ATP + CoA => 4-hydroxyphenoxyacetyl-CoA + AMP + diphosphate  (CCO-PERI-BAC)
   Genes: PENSP9T00000005349

2364. no name ENZRXN-25017
   tetracycline + NADPH + oxygen + H+ => 11a-hydroxytetracycline + NADP+ + H2O  (CCO-CYTOSOL)
   Genes: PENSP9T00000008593

2365. D-xylose xylohydrolase
   H2O + xylan => D-xylopyranose  (CCO-CYTOSOL)
   Genes: PENSP9T00000006063

2366. xylitol:NADP+ oxidoreductase
   D-xylopyranose + NADPH <=> NADP+ + xylitol  (CCO-CYTOSOL)
   Genes: PENSP9T00000006235

2367. no name ENZRXN-14041
   NAD+ + xylitol => D-xylulose + NADH + H+  (CCO-CYTOSOL)
   Genes: PENSP9T00000001213 or PENSP9T00000004392

2368. no name ENZRXN-18916
   D-xylopyranose + NADP+ <=> D-xylonolactone + NADPH + H+  (CCO-CYTOSOL)
   Genes: PENSP9T00000003172

2369. (S)-lactate:ferricytochrome-c 2-oxidoreductase
   2 an oxidized c-type cytochrome + (S)-lactate => 2 a reduced c-type cytochrome + pyruvate  (CCO-MIT-LUM)
   Genes: PENSP9T00000002828

2370. no name VALS-ENZRXN
   ATP + L-valine + a tRNAval => AMP + an L-valyl-[tRNAval] + diphosphate  (CCO-CYTOSOL)
   Genes: PENSP9T00000003533

2371. L-proline:NADP+ 5-oxidoreductase
   (S)-1-pyrroline-5-carboxylate + NADPH => NADP+ + L-proline  (CCO-CYTOSOL)
   Genes: PENSP9T00000007524

2372. no name ENZRXN-15065
   (1'S,5'S)-hydroxyaverantin + NAD+ => 5'-oxoaverantin + NADH + H+  (CCO-CYTOSOL)
   Genes: PENSP9T00000012068

2373. no name ENZRXN-22417
   2-iminopropanoate + H+ + H2O => ammonium + pyruvate  (CCO-CYTOSOL)
   Genes: PENSP9T00000000912

2374. no name ENZRXN-15613
   CoA + 3alpha,7alpha-dihydroxy-24-oxo-5beta-cholestanoyl CoA => chenodeoxycholoyl-CoA + propanoyl-CoA  (CCO-CYTOSOL)
   Genes: PENSP9T00000004311 or PENSP9T00000007882

2375. no name _3.2.1.7-RXN
   an inulin + H2O => D-fructofuranose + a fructooligosaccharide  (CCO-CYTOSOL)
   Genes: PENSP9T00000005384 or PENSP9T00000008707

2376. no name SCYTALONE-DEHYDRATASE-RXN
   scytalone <=> 1,3,8-naphthalenetriol + H2O  (CCO-CYTOSOL)
   Genes: PENSP9T00000008273

2377. 3,15-acetyldeoxynivalenol 3-esterase
   3,15-acetyldeoxynivalenol + H2O => acetate + 15-acetyldeoxynivalenol + H+  (CCO-CYTOSOL)
   Genes: PENSP9T00000002712

2378. no name ENZRXN-2203
   4-nitrobenzyl alcohol + oxygen => 4-nitrobenzaldehyde + hydrogen peroxide  (CCO-CYTOSOL)
   Genes: PENSP9T00000002621

2379. no name ENZRXN-24111
   3-hydroxy-5-methyl-benzoate + NADH + oxygen + H+ => 3-methylgentisate + NAD+ + H2O  (CCO-CYTOSOL)
   Genes: PENSP9T00000001519 or PENSP9T00000003859

2380. no name RNA-POLYMERASE-SUBUNIT-KINASE-RXN
   ATP + [a DNA-directed RNA-polymerase] <=> ADP + phospho-[DNA-directed RNA-polymerase]  (CCO-CYTOSOL)
   Genes: PENSP9T00000004535 or PENSP9T00000008336

2381. sucrose alpha-glucohydrolase
   sucrose + H2O => alpha-D-glucopyranose + keto-D-fructose  (CCO-EXTRACELLULAR)
   Genes: PENSP9T00000010667

2382. no name ENZRXN0-806
   ADP + a reduced NrdH glutaredoxin-like protein => dADP + an oxidized NrdH glutaredoxin-like protein + H2O  (CCO-CYTOSOL)
   Genes: PENSP9T00000011666

2383. no name ENZRXN66-4410
   an alpha-D-mannoside + H2O => alpha-D-mannopyranose + a non glycosylated sugar acceptor  (CCO-CYTOSOL)
   Genes: PENSP9T00000005021 or PENSP9T00000012492

2384. no name ENZRXN-16197
   3-chlorophenol + NADPH + oxygen + H+ => 4-chlorocatechol + NADP+ + H2O  (CCO-CYTOSOL)
   Genes: PENSP9T00000006738

2385. no name LEUS-ENZRXN
   ATP + L-leucine + a tRNAleu => AMP + an L-leucyl-[tRNAleu] + diphosphate  (CCO-CYTOSOL)
   Genes: PENSP9T00000005982

2386. glycolate:NAD+ oxidoreductase
   glycolate + NAD+ => glyoxylate + NADH  (CCO-PERI-BAC)
   Genes: PENSP9T00000011281

2387. no name RXN-14276
   trans-oct-2-enoyl-CoA + H2O => (R)-3-hydroxyoctanoyl-CoA  (CCO-CYTOSOL)
   Genes: PENSP9T00000003504

2388. no name RXN-14275
   (R)-3-hydroxyoctanoyl-CoA + NAD+ => 3-oxooctanoyl-CoA + NADH + H+  (CCO-CYTOSOL)
   Genes: PENSP9T00000008260

2389. no name ENZRXN-20456
   an oxidized electron-transfer flavoprotein + H+ + a very-long-chain 2,3,4-saturated fatty acyl CoA <=> a reduced electron-transfer flavoprotein + a very-long-chain trans-2,3-dehydroacyl-CoA  (CCO-MIT-LUM)
   Genes: PENSP9T00000001759

2390. phenoxyacetate:CoA ligase
   ATP + CoA + phenoxyacetate => AMP + phenoxyacetyl-CoA + diphosphate  (CCO-PERI-BAC)
   Genes: PENSP9T00000005349

2391. no name ENZRXNMETA-19628
   perakine + NADPH + H+ => raucaffrinoline + NADP+  (CCO-CYTOSOL)
   Genes: PENSP9T00000000089 or PENSP9T00000007724

2392. no name _3.4.24.56-RXN
   a polypeptide + H2O => a peptide  (CCO-CYTOSOL)
   Genes: PENSP9T00000007811

2393. no name ENZRXN0-3781
   a uridine13 in tRNA => a pseudouridine13 in tRNA  (CCO-CYTOSOL)
   Genes: PENSP9T00000009226

2394. no name ENZRXN66-3644
   NADPH + oxygen + H+ + quinine => 3-hydroxyquinine + NADP+ + H2O  (CCO-CYTOSOL)
   Genes: PENSP9T00000002597 or PENSP9T00000009729

2395. no name ENZRXN8J2-721
   a plant arabinogalactan type I + H2O => a galactotetraose  (CCO-CYTOSOL)
   Genes: PENSP9T00000005116

2396. no name ENZRXN-21616
   an apo-iron-sulfur protein + a [chaperone-ATP]-[co-chaperone]-[scaffold protein-(2Fe-2S)] complex => an [2Fe-2S] cluster protein + a [chaperone-ADP]-[disordered-form scaffold protein] complex + an [Fe-S cluster biosynthesis co-chaperone] + phosphate  (CCO-CYTOSOL)
   Genes: PENSP9T00000003741 or PENSP9T00000004316

2397. no name ENZRXN-21617
   ATP + a [chaperone-ADP]-[disordered-form scaffold protein] complex => ADP + a [disordered-form [Fe-S] cluster scaffold protein] + an [Fe-S cluster biosynthesis chaperone]-ATP  (CCO-CYTOSOL)
   Genes: PENSP9T00000005073

2398. no name ENZRXN-17522
   a 1,2-diacyl-sn-glycerol 3-diphosphate + H2O => a 1,2-diacyl-sn-glycerol 3-phosphate + H+ + phosphate  (CCO-CYTOSOL)
   Genes: PENSP9T00000008985 or PENSP9T00000011229

2399. no name ENZRXN66-19018
   a trans2,cis-5-dienoyl-CoA => a trans3,cis-5-dienoyl-CoA  (CCO-CYTOSOL)
   Genes: PENSP9T00000005620

2400. no name ENZRXN-19387
   a trans3,cis-5-dienoyl-CoA => a trans-2,trans-4-dienoyl-CoA  (CCO-CYTOSOL)
   Genes: PENSP9T00000004661

2401. no name ENZRXN-18993
   pent-1-en-3-one + NADPH + H+ => 1-pentan-3-one + NADP+  (CCO-CYTOSOL)
   Genes: PENSP9T00000004859 or PENSP9T00000006640 or PENSP9T00000009279 or PENSP9T00000010951

2402. no name MANNKIN-ENZRXN
   ATP + D-mannopyranose => ADP + D-mannopyranose 6-phosphate + H+  (CCO-CYTOSOL)
   Genes: PENSP9T00000007736

2403. no name ENZRXN-17522
   a 1,2-diacyl-sn-glycerol 3-diphosphate + H2O => a 1,2-diacyl-sn-glycerol 3-phosphate + H+ + phosphate  (CCO-PERI-BAC)
   Genes: PENSP9T00000008985 or PENSP9T00000011229

2404. 5-methylsalicylate hydroxylase
   5-methylsalicylate + NADH + oxygen + 2 H+ => 4-methylcatechol + CO2 + NAD+ + H2O  (CCO-CYTOSOL)
   Genes: PENSP9T00000011652

2405. no name ENZRXN-2345
   1-kestotriose + H2O => D-fructofuranose + sucrose  (CCO-CYTOSOL)
   Genes: PENSP9T00000008707

2406. no name ENZRXN66-189
   isomaltose + H2O => alpha-D-glucopyranose + D-glucopyranose  (CCO-CYTOSOL)
   Genes: PENSP9T00000000951 or PENSP9T00000003247 or PENSP9T00000003743 or PENSP9T00000006771 or PENSP9T00000009268

2407. no name ENZRXN66-4653
   ATP + pyridoxine => ADP + H+ + pyridoxine 5'-phosphate  (CCO-CYTOSOL)
   Genes: PENSP9T00000008545

2408. no name ENZRXN3O-1322
   oxygen + pyridoxine 5'-phosphate => hydrogen peroxide + pyridoxal 5'-phosphate  (CCO-CYTOSOL)
   Genes: PENSP9T00000005358

2409. ATP maintenance
   4.14 ATP + 4.14 H2O => 4.14 ADP + 4.14 phosphate  (CCO-CYTOSOL)

2410. no name ENZRXN-23567
   an N-terminal amino acyl-[protein] + an S-ubiquitinyl-[an N-terminal E2 ubiquitin-conjugating enzyme]-L-cysteine => an [N-terminal E2 ubiquitin-conjugating enzyme]-L-cysteine + an N-terminal-monoubiquitinyl-[protein] + H+  (CCO-CYTOSOL)
   Genes: PENSP9T00000004490

2411. no name ENZRXN-23566
   an [N-terminal E2 ubiquitin-conjugating enzyme]-L-cysteine + an S-ubiquitinyl-[E1 ubiquitin-activating enzyme]-L-cysteine => an S-ubiquitinyl-[an N-terminal E2 ubiquitin-conjugating enzyme]-L-cysteine + an [E1 ubiquitin-activating enzyme]-L-cysteine  (CCO-CYTOSOL)
   Genes: PENSP9T00000004490

2412. no name ENZRXN66-4492
   ATP + a [ubiquitin] C-terminal glycine + an [E1 ubiquitin-activating enzyme]-L-cysteine => AMP + diphosphate + an S-ubiquitinyl-[E1 ubiquitin-activating enzyme]-L-cysteine  (CCO-CYTOSOL)
   Genes: PENSP9T00000007095

2413. no name ENZRXN-19398
   an S-ubiquitinyl-[E1 ubiquitin-activating enzyme]-L-cysteine + an [E2 ubiquitin-conjugating enzyme]-L-cysteine => an S-ubiquitinyl-[E2 ubiquitin-conjugating enzyme]-L-cysteine + an [E1 ubiquitin-activating enzyme]-L-cysteine  (CCO-CYTOSOL)
   Genes: PENSP9T00000003902

2414. no name ENZRXN-23892
   ATP + 4O,5-dimethyl,3-hydroxy L-tyrosine + a holo-[SfmC peptidyl-carrier-protein] => 3O,4-dimethyl,5-hydroxy L-tyrosyl-[SfmC peptidyl-carrier-protein] + AMP + diphosphate  (CCO-CYTOSOL)
   Genes: PENSP9T00000003903 or PENSP9T00000006649 or PENSP9T00000012180

2415. no name ENZRXN-23893
   3O,4-dimethyl,5-hydroxy L-tyrosyl-[SfmC peptidyl-carrier-protein] + an acyl-L-alanyl-glycyl-[SfmB peptidyl-carrier-protein] + 2 NADPH => presaframycin + a holo-[SfmB peptidyl-carrier-protein] + a holo-[SfmC peptidyl-carrier-protein] + 2 NADP+ + H2O  (CCO-CYTOSOL)
   Genes: PENSP9T00000003903 or PENSP9T00000006649 or PENSP9T00000012180

2416. no name ENZRXN0-6515
   ATP + a [protein]-(L-serine/L-threonine) <=> ADP + H+ + a [protein] (L-serine/L-threonine) phosphate  (CCO-CYTOSOL)
   Genes: PENSP9T00000000416 or PENSP9T00000000780 or PENSP9T00000001137 or PENSP9T00000001513 or PENSP9T00000003954 or PENSP9T00000006622 or PENSP9T00000010146 or PENSP9T00000011572

2417. no name ENZRXN0-1631
   a [protein] (L-serine/L-threonine) phosphate + H2O => phosphate + a [protein]-(L-serine/L-threonine)  (CCO-CYTOSOL)
   Genes: (PENSP9T00000008032 or PENSP9T00000009990 or PENSP9T00000011821 or PENSP9T00000006880 or PENSP9T00000010038 or PENSP9T00000007487 or PENSP9T00000001220 or PENSP9T00000011362 or PENSP9T00000000145) and PENSP9T00000012335

2418. no name ENZRXN-13150
   2 stachyose => raffinose + verbascose  (CCO-CYTOSOL)
   Genes: PENSP9T00000000641 or PENSP9T00000005957 or PENSP9T00000007119

2419. no name ENZRXN-13149
   2 raffinose => stachyose + sucrose  (CCO-CYTOSOL)
   Genes: PENSP9T00000000641 or PENSP9T00000005957 or PENSP9T00000007119

2420. no name ENZRXN-13151
   2 verbascose => stachyose + ajugose  (CCO-CYTOSOL)
   Genes: PENSP9T00000000641 or PENSP9T00000005957 or PENSP9T00000007119

2421. no name _1.1.1.191-RXN
   indole-3-ethanol + NADP+ <=> indole acetaldehyde + NADPH + H+  (CCO-CYTOSOL)
   Genes: PENSP9T00000006310

2422. no name ENZRXN66-5921
   indole acetaldehyde + NAD+ + H2O => indole-3-acetate + NADH + 2 H+  (CCO-CYTOSOL)
   Genes: PENSP9T00000003521

2423. no name ENZRXN3O-240
   indole acetaldehyde + NADH + H+ => indole-3-ethanol + NAD+  (CCO-CYTOSOL)
   Genes: PENSP9T00000008666

2424. no name ENZRXN-22258
   ATP + a pyruvate dehydrogenase <=> ADP + a phosphorylated pyruvate dehydrogenase  (CCO-CYTOSOL)
   Genes: PENSP9T00000001599

2425. no name _3.1.3.43-RXN
   a phosphorylated pyruvate dehydrogenase + H2O => phosphate + a pyruvate dehydrogenase  (CCO-CYTOSOL)
   Genes: PENSP9T00000000081

2426. no name ENZRXN-1341
   N-acetyl-L-ornithine + H2O => acetate + L-ornithine  (CCO-CYTOSOL)
   Genes: PENSP9T00000011115

2427. no name ENZRXN3O-10724
   ATP + a nucleoside diphosphate <=> ADP + a nucleoside triphosphate  (CCO-CYTOSOL)
   Genes: PENSP9T00000002539

2428. no name _2.7.4.10-RXN
   AMP + a nucleoside triphosphate <=> ADP + a nucleoside diphosphate  (CCO-CYTOSOL)
   Genes: PENSP9T00000000624

2429. no name ENZRXN0-1584
   S-adenosyl-L-methionine + a uracil54 in tRNA => S-adenosyl-L-homocysteine + H+ + a 5-methyluracil54 in tRNA  (CCO-CYTOSOL)
   Genes: PENSP9T00000000952

2430. no name ENZRXN-19194
   a guanine26 in tRNA + 2 S-adenosyl-L-methionine => 2 S-adenosyl-L-homocysteine + 2 H+ + an N2dimethylguanine26 in tRNA  (CCO-CYTOSOL)
   Genes: PENSP9T00000006834

2431. no name RXN-13754
   C30 botryococcene + 2 S-adenosyl-L-methionine => 2 S-adenosyl-L-homocysteine + 3,20-dimethyl-1,2,21,22-tetradehydro-2,3,20,21-tetrahydrobotryococcene + 2 H+  (CCO-CYTOSOL)
   Genes: PENSP9T00000006728

2432. no name ENZRXN-21790
   guanine37 in tRNAPhe + S-adenosyl-L-methionine => S-adenosyl-L-homocysteine + H+ + an N1-methylguanine37 in tRNAPhe  (CCO-CYTOSOL)
   Genes: PENSP9T00000005882

2433. no name ENZRXN-18376
   a cytosine34 in tRNA precursor + S-adenosyl-L-methionine => a 5 methylcytosine34 in tRNA precursor + S-adenosyl-L-homocysteine + H+  (CCO-CYTOSOL)
   Genes: PENSP9T00000003417

2434. no name ENZRXN66-1180
   a [protein]-L-beta-isoaspartate + S-adenosyl-L-methionine => S-adenosyl-L-homocysteine + a protein L-beta-isoaspartate alpha-methyl ester  (CCO-CYTOSOL)
   Genes: PENSP9T00000008219

2435. no name RXN-11754
   a 2-methoxy-6-all-trans-polyprenyl-1,4-benzoquinol + S-adenosyl-L-methionine => a 6-methoxy-3-methyl-2-all-trans-polyprenyl-1,4-benzoquinol + S-adenosyl-L-homocysteine + H+  (CCO-CYTOSOL)
   Genes: PENSP9T00000005397

2436. no name ENZRXN3O-11523
   a uracil2843 in 25S rRNA + S-adenosyl-L-methionine => an N3-methyluracil2843 in 25S rRNA + S-adenosyl-L-homocysteine + H+  (CCO-CYTOSOL)
   Genes: PENSP9T00000000294

2437. no name ENZRXN-19188
   S-adenosyl-L-methionine + a uridine44 in tRNAser => a 2'-O-methyluridine44 in tRNAser + S-adenosyl-L-homocysteine + H+  (CCO-CYTOSOL)
   Genes: PENSP9T00000011749

2438. no name ENZRXN3O-11524
   a uracil2634 in 25S rRNA + S-adenosyl-L-methionine => an N3-methyluracil2634 in 25S rRNA + S-adenosyl-L-homocysteine + H+  (CCO-CYTOSOL)
   Genes: PENSP9T00000001876